Ubiquinone biosynthesis in Geobacter anodireducens

Class: Cofactor biosynthesis. Proteins placed by automatic annotation (unreviewed entries).

Member: demethylmenaquinone methyltransferase (EC 2.1.1.163). Genes: menG (SE37_10465, A0A0C1U5L9)
  a 2-demethylmenaquinol + S-adenosyl-L-methionine = a menaquinol + S-adenosyl-L-homocysteine + H(+) [RHEA:42640]
